Cell wall organisation > pectin > modification and degradation > polygalacturonase activities > polygalacturonase (PGX1)
Petunia axillaris, MapMan bin assignment (PLAZA 5.0)

Identifier: 21.3.5.1.3
Parent bin: Cell wall organisation > pectin > modification and degradation > polygalacturonase activities

Genes assigned to this bin (1):
- Peaxi162Scf00515g00134
